Triacylglycerol biosynthesis in Hanseniaspora osmophila

Class: Glycerolipid metabolism. Proteins placed by automatic annotation (unreviewed entries).

Member: diacylglycerol O-acyltransferase (EC 2.3.1.20). Genes: AWRI3579_g3420 (A0A1E5R8B3)
  an acyl-CoA + a 1,2-diacyl-sn-glycerol = a triacyl-sn-glycerol + CoA [RHEA:10868]
